ecModel_batch (Yeast-Species-GEMs, ec_Zygosaccharomyces_rouxii_GEM): Alanine, aspartate and glutamate metabolism
Organism: Zygosaccharomyces rouxii
45 reactions and 24 genes.

1. alanine glyoxylate aminotransferase (r_0156), EC 2.6.1.44
   glyoxylate + L-alanine => L-glycine + pyruvate  (cytoplasm)
   Genes: C5DX89_ZYGRC

2. adenylosuccinate lyase (AICAR) (No1) (r_0151No1)
   5'-phosphoribosyl-4-(N-succinocarboxamide)-5-aminoimidazole + 0.00015964 prot_C5DRF1 => AICAR + fumarate  (cytoplasm)
   Genes: C5DRF1_ZYGRC

3. argininosuccinate lyase (reversible) (r_0207_REV), EC 4.3.2.1
   fumarate + L-arginine => (N(omega)-L-arginino)succinic acid  (cytoplasm)
   Genes: C5E1R5_ZYGRC

4. argininosuccinate lyase (r_0207), EC 4.3.2.1
   (N(omega)-L-arginino)succinic acid => fumarate + L-arginine  (cytoplasm)
   Genes: C5E1R5_ZYGRC

5. adenylosuccinate lyase (reversible) (No1) (r_0152_REVNo1)
   AMP + fumarate + 0.00015964 prot_C5DRF1 => adenylo-succinate  (cytoplasm)
   Genes: C5DRF1_ZYGRC

6. adenylosuccinate lyase (No1) (r_0152No1)
   adenylo-succinate + 0.00015964 prot_C5DRF1 => AMP + fumarate  (cytoplasm)
   Genes: C5DRF1_ZYGRC

7. argininosuccinate synthase (reversible) (r_0208_REV), EC 6.3.4.5
   (N(omega)-L-arginino)succinic acid + AMP + diphosphate + H+ => ATP + L-aspartate + L-citrulline  (cytoplasm)
   Genes: C5DPR0_ZYGRC

8. argininosuccinate synthase (r_0208), EC 6.3.4.5
   ATP + L-aspartate + L-citrulline => (N(omega)-L-arginino)succinic acid + AMP + diphosphate + H+  (cytoplasm)
   Genes: C5DPR0_ZYGRC

9. asparagine synthase (glutamine-hydrolysing) (r_0211), EC 6.3.5.4
   ATP + H2O + L-aspartate + L-glutamine => AMP + diphosphate + H+ + L-asparagine + L-glutamate  (cytoplasm)
   Genes: C5DQZ1_ZYGRC

10. L-asparaginase (r_0679), EC 3.5.1.1
   H2O + L-asparagine => ammonium + L-aspartate  (cytoplasm)
   Genes: C5DW00_ZYGRC

11. aspartate carbamoyltransferase (r_0214), EC 2.1.3.2, 6.3.5.5
   carbamoyl phosphate + L-aspartate => H+ + N-carbamoyl-L-aspartate + phosphate  (cytoplasm)
   Genes: C5E152_ZYGRC or C5DV24_ZYGRC

12. adenylosuccinate synthase (No1) (r_0153No1)
   GTP + IMP + L-aspartate + 5.0505e-05 prot_C5DYR7 => adenylo-succinate + GDP + 2 H+ + phosphate  (cytoplasm)
   Genes: PURA_ZYGRC

13. aspartate transaminase (arm) (arm_r_0216)
   2-oxoglutarate + L-aspartate => pmet_r_0216  (cytoplasm)
   Genes: C5DRL3_ZYGRC or C5DZC7_ZYGRC

14. aspartate transaminase (No1) (r_0216No1)
   pmet_r_0216 + 8.6266e-07 prot_C5DRL3 => L-glutamate + oxaloacetate  (cytoplasm)
   Genes: C5DRL3_ZYGRC

15. glutamate decarboxylase (No1) (r_0469No1)
   H+ + L-glutamate + 3.6075e-05 prot_C5DYG4 => CO2 + gamma-aminobutyrate  (cytoplasm)
   Genes: C5DYG4_ZYGRC

16. 4-aminobutyrate transaminase (r_0068), EC 2.6.1.19
   2-oxoglutarate + gamma-aminobutyrate => L-glutamate + succinic semialdehyde  (cytoplasm)
   Genes: C5DNW2_ZYGRC

17. glutamate dehydrogenase (NAD) (No1) (r_0470No1)
   H2O + L-glutamate + NAD + 1.1574e-05 prot_C5DTM8 => 2-oxoglutarate + ammonium + H+ + NADH  (cytoplasm)
   Genes: C5DTM8_ZYGRC

18. glutamate dehydrogenase (NADP) (r_0471), EC 1.4.1.4
   2-oxoglutarate + ammonium + H+ + NADPH => H2O + L-glutamate + NADP(+)  (cytoplasm)
   Genes: ZYRO0C00396g

19. glutamine synthetase (No1) (r_0476No1)
   ammonium + ATP + L-glutamate + 3.9124e-05 prot_C5E113 => ADP + H+ + L-glutamine + phosphate  (cytoplasm)
   Genes: C5E113_ZYGRC

20. carbamoyl-phosphate synthase (glutamine-hydrolysing) (r_0250), EC 2.1.3.2, 6.3.5.5
   2 ATP + bicarbonate + H2O + L-glutamine => 2 ADP + carbamoyl phosphate + 2 H+ + L-glutamate + phosphate  (cytoplasm)
   Genes: (C5E152_ZYGRC and C5DYE0_ZYGRC) or (C5DV24_ZYGRC and C5DYE0_ZYGRC)

21. aspartate transaminase (reversible) (arm) (arm_r_0216_REV)
   L-glutamate + oxaloacetate => pmet_r_0216_REV  (cytoplasm)
   Genes: C5DRL3_ZYGRC or C5DZC7_ZYGRC

22. aspartate transaminase (reversible) (No1) (r_0216_REVNo1)
   4.8393e-07 prot_C5DRL3 + pmet_r_0216_REV => 2-oxoglutarate + L-aspartate  (cytoplasm)
   Genes: C5DRL3_ZYGRC

23. glutamate synthase (NADH2) (r_0472), EC 1.4.1.14
   2-oxoglutarate + H+ + L-glutamine + NADH => 2 L-glutamate + NAD  (cytoplasm)
   Genes: C5DQS4_ZYGRC

24. L-erythro-4-hydroxyglutamate:2-oxoglutarate aminotransferase (No1) (r_0681No1)
   2-oxoglutarate + erythro-4-hydroxy-L-glutamic acid + 8.6266e-07 prot_C5DRL3 => 4-hydroxy-2-oxoglutarate + L-glutamate  (cytoplasm)
   Genes: C5DRL3_ZYGRC

25. aspartate transaminase (reversible) (No2) (r_0216_REVNo2)
   4.8393e-07 prot_C5DZC7 + pmet_r_0216_REV => 2-oxoglutarate + L-aspartate  (cytoplasm)
   Genes: C5DZC7_ZYGRC

26. glutamine-fructose-6-phosphate transaminase (r_0477), EC 2.6.1.16
   D-fructose 6-phosphate + L-glutamine => alpha-D-glucosamine 6-phosphate + L-glutamate  (cytoplasm)
   Genes: ZYRO0G03322g

27. phosphoribosylpyrophosphate amidotransferase (No1) (r_0915No1)
   H2O + L-glutamine + PRPP + 0.0023148 prot_C5DVJ1 => 5-phosphoribosylamine + diphosphate + L-glutamate  (cytoplasm)
   Genes: C5DVJ1_ZYGRC

28. succinate-semialdehyde dehydrogenase (NADP) (arm) (arm_r_1023)
   H2O + NADP(+) + succinic semialdehyde => pmet_r_1023  (cytoplasm)
   Genes: ZYRO0G08932g or C5DPN0_ZYGRC

29. succinate-semialdehyde dehydrogenase (NADP) (No1) (r_1023No1)
   pmet_r_1023 + 1.5783e-06 prot_C5E016 => 2 H+ + NADPH + succinate  (cytoplasm)
   Genes: ZYRO0G08932g

30. succinate-semialdehyde dehydrogenase (NADP) (No2) (r_1023No2)
   pmet_r_1023 + 1.5783e-06 prot_C5DPN0 => 2 H+ + NADPH + succinate  (cytoplasm)
   Genes: C5DPN0_ZYGRC

31. aspartate transaminase (No2) (r_0216No2)
   pmet_r_0216 + 8.6266e-07 prot_C5DZC7 => L-glutamate + oxaloacetate  (cytoplasm)
   Genes: C5DZC7_ZYGRC

32. L-alanine transaminase (r_0674), EC 2.6.1.2
   2-oxoglutarate + L-alanine => L-glutamate + pyruvate  (mitochondrion)
   Genes: ZYRO0C01628g

33. L-alanine transaminase (reversible) (r_0674_REV), EC 2.6.1.2
   L-glutamate + pyruvate => 2-oxoglutarate + L-alanine  (mitochondrion)
   Genes: ZYRO0C01628g

34. L-erythro-4-hydroxyglutamate:2-oxoglutarate aminotransferase (No1) (r_0682No1)
   2-oxoglutarate [mitochondrion] + erythro-4-hydroxy-L-glutamic acid [mitochondrion] + 8.6266e-07 prot_C5DZC7 [cytoplasm] => 4-hydroxy-2-oxoglutarate [mitochondrion] + L-glutamate [mitochondrion]
   Genes: C5DZC7_ZYGRC

35. aspartate transaminase (No1) (r_0217No1)
   L-glutamate [mitochondrion] + oxaloacetate [mitochondrion] + 4.8393e-07 prot_C5DZC7 [cytoplasm] => 2-oxoglutarate [mitochondrion] + L-aspartate [mitochondrion]
   Genes: C5DZC7_ZYGRC

36. 1-pyrroline-5-carboxylate dehydrogenase (reversible) (No1) (r_0012_REVNo1)
   H+ [mitochondrion] + L-glutamate [mitochondrion] + NADH [mitochondrion] + 0.00018519 prot_C5E0Z8 [cytoplasm] => 1-pyrroline-5-carboxylate [mitochondrion] + 2 H2O [mitochondrion] + NAD [mitochondrion]
   Genes: C5E0Z8_ZYGRC

37. 1-pyrroline-5-carboxylate dehydrogenase (No1) (r_0012No1)
   1-pyrroline-5-carboxylate [mitochondrion] + 2 H2O [mitochondrion] + NAD [mitochondrion] + 0.00018519 prot_C5E0Z8 [cytoplasm] => H+ [mitochondrion] + L-glutamate [mitochondrion] + NADH [mitochondrion]
   Genes: C5E0Z8_ZYGRC

38. aspartate transaminase (No1) (r_0218No1)
   2-oxoglutarate [peroxisome] + L-aspartate [peroxisome] + 8.6266e-07 prot_C5DRL3 [cytoplasm] => L-glutamate [peroxisome] + oxaloacetate [peroxisome]
   Genes: C5DRL3_ZYGRC

39. tyrosine transaminase (No1) (r_1065No1)
   3-(4-hydroxyphenyl)pyruvate [peroxisome] + L-glutamate [peroxisome] + 1.9841e-05 prot_C5DRL3 [cytoplasm] => 2-oxoglutarate [peroxisome] + L-tyrosine [peroxisome]
   Genes: C5DRL3_ZYGRC

40. L-erythro-4-hydroxyglutamate:2-oxoglutarate aminotransferase (No1) (r_0683No1)
   2-oxoglutarate [peroxisome] + erythro-4-hydroxy-L-glutamic acid [peroxisome] + 8.6266e-07 prot_C5DRL3 [cytoplasm] => 4-hydroxy-2-oxoglutarate [peroxisome] + L-glutamate [peroxisome]
   Genes: C5DRL3_ZYGRC

41. aspartate transaminase (reversible) (No1) (r_0218_REVNo1)
   L-glutamate [peroxisome] + oxaloacetate [peroxisome] + 4.8393e-07 prot_C5DRL3 [cytoplasm] => 2-oxoglutarate [peroxisome] + L-aspartate [peroxisome]
   Genes: C5DRL3_ZYGRC

42. L-1-pyrroline-3-hydroxy-5-carboxylate dehydrogenase (No1) (r_0672No1)
   1-pyrroline-3-hydroxy-5-carboxylic acid [mitochondrion] + 2 H2O [mitochondrion] + NAD [mitochondrion] + 0.00018519 prot_C5E0Z8 [cytoplasm] => erythro-4-hydroxy-L-glutamic acid [mitochondrion] + H+ [mitochondrion] + NADH [mitochondrion]
   Genes: C5E0Z8_ZYGRC

43. L-1-pyrroline-3-hydroxy-5-carboxylate dehydrogenase (reversible) (No1) (r_0672_REVNo1)
   erythro-4-hydroxy-L-glutamic acid [mitochondrion] + H+ [mitochondrion] + NADH [mitochondrion] + 0.00018519 prot_C5E0Z8 [cytoplasm] => 1-pyrroline-3-hydroxy-5-carboxylic acid [mitochondrion] + 2 H2O [mitochondrion] + NAD [mitochondrion]
   Genes: C5E0Z8_ZYGRC

44. L-4-hydroxyglutamate semialdehyde dehydrogenase (reversible) (No1) (r_0673_REVNo1)
   erythro-4-hydroxy-L-glutamic acid [mitochondrion] + 2 H+ [mitochondrion] + NADH [mitochondrion] + 0.00018519 prot_C5E0Z8 [cytoplasm] => H2O [mitochondrion] + L-4-hydroxyglutamic semialdehyde [mitochondrion] + NAD [mitochondrion]
   Genes: C5E0Z8_ZYGRC

45. L-4-hydroxyglutamate semialdehyde dehydrogenase (No1) (r_0673No1)
   H2O [mitochondrion] + L-4-hydroxyglutamic semialdehyde [mitochondrion] + NAD [mitochondrion] + 0.00018519 prot_C5E0Z8 [cytoplasm] => erythro-4-hydroxy-L-glutamic acid [mitochondrion] + 2 H+ [mitochondrion] + NADH [mitochondrion]
   Genes: C5E0Z8_ZYGRC